MapMan bin: RNA processing > organelle machinery > pre-mRNA splicing > plastidial RNA splicing > group-II intron splicing > basal splicing factor (WTF1)
Species: Eucalyptus grandis
Database: MapMan bin assignment (PLAZA 5.0)
Identifier: 16.11.4.1.1.4
Parent bin: RNA processing > organelle machinery > pre-mRNA splicing > plastidial RNA splicing > group-II intron splicing

Genes assigned to this bin (2):
- LOC104442167 (protein WHAT'S THIS FACTOR 1 homolog, chloroplastic)
- LOC104443373 (protein WHAT'S THIS FACTOR 1 homolog, chloroplastic)
